Organism: Zea mays P39
Source: MaizeGDB_E2P2_P39 E2P2 pathway table (computationally predicted pathway/genome database)

Reaction steps:
1. ammonium + 2-oxoglutarate + NADPH + H+ <=> L-glutamate + H2O + NADP+ (EC 1.4.1.4)
   enzyme: glutamate dehydrogenase (NADP(+)), encoded by Zm00040ab172810

Genes (1): Zm00040ab172810

The pathway described above is: L-glutamate biosynthesis III

Identifier: GLUTSYNIII-PWY
Pathway class: L-glutamate Biosynthesis
Linked pathways: 2-oxoglutarate -> TCA cycle; L-glutamate -> L-glutamine biosynthesis I -> L-Ornithine Biosynthesis -> L-arginine Biosynthesis -> L-proline biosynthesis I
Evidence in the reference record: experimental

Summary (from the reference record of this pathway):
This Pathway in Bacteria:

Escherichia coli K-12 can synthesize glutamate from ammonia in two pathways. In addition, if complex sources of nitrogen are available, other pathways (see below) become active and take over glutamate synthesis.

The pathway shown here synthesizes L-glutamate directly from ammonia, 2-oxoglutarate, and NADPH. The other is a cyclic pathway, which consists of two steps and requires ATP, and is described at ammonia assimilation cycle III).

Unlike the cyclic pathway, the pathway shown here does not require ATP to drive the reaction. The Km for ammonia of this reaction is much higher than that of the ATP-driven cyclic pathway.

Expression of the two ammonia-to-glutamate pathways is regulated so that they operate under different environmental circumstances. The ATP-independent pathway functions when ammonia is abundant; the ATP-driven pathway functions when concentrations of ammonia are low. The ATP-independent pathway offers significant energy savings over the ATP-driven pathway, as the latter uses over 10 percent of the cell's total expenditure of ATP when it is active [PMID 11807064].

If complex sources of nitrogen are available, glutamate can be synthesized from arginine ( L-arginine degradation II (AST pathway)) or proline ( L-proline degradation) or from α-ketoglutarate by transamination of the amino group from arginine or aspartate.

The complexity of glutamate biosynthesis reflects the quantitatively central role that the amino acid plays in the metabolism of Escherichia coli. It is a major constituent of E. coli's proteins and because it is a major nitrogen donor for other biosyntheses, about 80% of the cell's nitrogen flows through glutamate when Escherichia coli is growing on a medium containing ammonia as the total source of nitrogen.

This Pathway in Yeast:

Like Escherichia coli K-12 yeast cells contain 2 pathways for the synthesis of glutamate. One of the pathways, shown here, is mediated by two isoforms of glutamate dehydrogenase, encoded by GDH1 and GDH3 [PMID 2989290, 9287019] (this pathway), while the second pathway is driven by the combined activities of glutamine synthetase and glutamate synthase, encoded by GLN1 and GLT1, respectively [PMID 2570348, 8923741] (see ammonia assimilation cycle III).

Studies of GDH1 and GDH3 regulation indicate that the cell uses these isoforms under different growth conditions [PMID 11562373]. Expression of GDH3 is induced by ethanol and repressed by glucose, whereas GDH1 expression is high in either carbon source. Gdh1p uses α-ketoglutarate at a higher rate than Gdh3p. Thus, under fermentative growth conditions, Gdh1p drives glutamate biosynthesis, whereas in nonfermentable or limiting carbon sources, Gdh3p is the key isoform involved in balancing distribution of α-ketoglutarate to glutamate biosynthesis and energy metabolism.
